Organism: Brevibacillus panacihumi W25. Proteins placed by automatic annotation (unreviewed entries).

Sub-pathway: L-seryl-tRNA(Sec) from L-serine and tRNA(Sec)
Step 1 of 1: serine--tRNA ligase (EC 6.1.1.11). Genes: serS (T458_26150, V6M914)
  tRNA(Ser) + L-serine + ATP = L-seryl-tRNA(Ser) + AMP + diphosphate + H(+) [RHEA:12292]
  tRNA(Sec) + L-serine + ATP = L-seryl-tRNA(Sec) + AMP + diphosphate + H(+) [RHEA:42580]

Pathway: selenocysteinyl-tRNA(Sec) biosynthesis (aminoacyl-trna biosynthesis) in Brevibacillus panacihumi W25.
